DNA replication in Kwoniella mangroviensis CBS 10435

Class: Genetic information processing. Proteins placed by automatic annotation (unreviewed entries).

Member: ribonucleoside-diphosphate reductase (EC 1.17.4.1). Genes: L486_04703 (A0A1B9INZ4)
  a 2'-deoxyribonucleoside 5'-diphosphate + [thioredoxin]-disulfide + H2O = a ribonucleoside 5'-diphosphate + [thioredoxin]-dithiol [RHEA:23252]
